# Carbon fixation pathways in prokaryotes - Porphyromonas asaccharolytica
KEGG pathway pah00720
Organism: Porphyromonas asaccharolytica (Prokaryotes > Bacteria > Bacteroidota > Porphyromonas)
The steps and any description are KEGG's general ones. This genome's genes are matched to them by orthology.
Class: Metabolism > Energy metabolism

Carbon fixation is an important pathway for autotrophs living in various environments. Plants and cyanobacteria fix CO2 as organic compounds using solar energy mainly by the reductive pentose phosphate cycle (also called Calvin cycle, Calvin-Benson cycle, or Calvin-Benson-Bassham cycle). There are, at least, five additional carbon fixation pathways known to exist in autotrophic bacteria and archaea, which differ in reducing compounds, energy source, and oxygen sensitivity of enzymes. (i) The reductive citric acid cycle (Arnon-Buchanan cycle) is found in microaerophiles and anaerobes, such as green sulfur bacteria. In one complete turn of this cycle, four molecules of CO2 are fixed by the enzymes that are sensitive to oxygen, resulting in the production of one molecule of oxaloacetate, which is itself an intermediate of the cycle. (ii) The reductive acetyl-CoA pathway (Wood-Ljungdahl pathway) is found in strictly anaerobic bacteria and archaea (Proteobacteria, Planctomycetes, Spirochaetes, and Euryarchaeota), some of which are methane-forming. A bifunctional enzyme, carbon monoxide dehydrogenase/acetyl-CoA synthase, catalyzes the reactions from CO2 to CO and from CO2 to a methyl group, and then to generate acetyl-CoA. (iii) The 3-hydroxypropionate bicycle is found in some green non-sulphur bacteria of the family Chloroflexaceae. In one complete turn of this bicycle, three molecules of bicarbonate are converted into one molecule of pyruvate. In addition, this bicycle provides the secondary benefit of useful intermediates for biosynthesis: acetyl-CoA, glyoxylate, and succinyl-CoA. (iv) The hydroxypropionate-hydroxybutyrate cycle is found in aerobic Crenarchaeota, Acidianus, Metallosphaera, and Sulfolobales. Some of the intermediates and the carboxylation reactions are the same as in the 3-hydroxypropionate bicycle. One complete turn of this cycle generates two molecules of acetyl-CoA, one of which is reutilized in the the cycle and the other is removed for cell material biosynthesis. (v) The dicarboxylate-hydroxybutyrate cycle was named after its intermediates: succinate (a kind of dicarboxylate) and hydroxybutyrate. This cycle has been found only in Ignicoccus hospitals, a strictly anaerobic hyperthermophilic archaea. Recent genome study suggests that this cycle may exist in Desulfurococcales (to which Ignicoccus belongs) and Thermoproteales (a taxon close to the origin of archaea). The first half of the cycle, from acetyl-CoA to succinate-CoA, corresponds to the reductive citric acid cycle and the latter half of the cycle, from succinate-CoA to two molecules of acetyl-CoA, corresponds to the hydroxypropionate-hydroxybutyrate cycle.

## Phosphate acetyltransferase-acetate kinase pathway, acetyl-CoA => acetate (module M00579, complete in this genome)
(1) Acetyl-CoA <=> Acetyl phosphate. Acetyl-CoA + Orthophosphate <=> CoA + Acetyl phosphate (R00230, EC 2.3.1.8). Catalysed by phosphate acetyltransferase: Poras_1714.
(2) Acetyl phosphate <=> Acetate. ATP + Acetate <=> ADP + Acetyl phosphate (R00315, EC 2.7.2.1). Catalysed by acetate kinase: Poras_1713.

## Reductive citrate cycle (Arnon-Buchanan cycle) (module M00173, partly present)
(1) Acetyl-CoA => Pyruvate. 2 Reduced ferredoxin + Acetyl-CoA + CO2 + 2 H+ <=> 2 Oxidized ferredoxin + Pyruvate + CoA (R01196, EC 1.2.7.1, 1.2.7.11). Catalysed by 2-oxoglutarate/2-oxoacid ferredoxin oxidoreductase subunit alpha: Poras_0513, Poras_1318; 2-oxoglutarate/2-oxoacid ferredoxin oxidoreductase subunit beta: Poras_0514, Poras_1317; pyruvate-ferredoxin/flavodoxin oxidoreductase: Poras_0869. Alternatively: Pyruvate + CoA + Oxidized flavodoxin <=> Acetyl-CoA + CO2 + Reduced flavodoxin (R10866, EC 1.2.8.1). Catalysed by pyruvate-ferredoxin/flavodoxin oxidoreductase: Poras_0869.
(2) Pyruvate => Phosphoenolpyruvate. ATP + Pyruvate + Orthophosphate <=> AMP + Phosphoenolpyruvate + Diphosphate (R00206, EC 2.7.9.1). Catalysed by pyruvate, orthophosphate dikinase: Poras_0261.
(3) Phosphoenolpyruvate => Oxaloacetate. Reaction R00345. No gene is listed for this step.
- Alternative to steps 2-3: Pyruvate => Oxaloacetate. ATP + Pyruvate + HCO3- <=> ADP + Orthophosphate + Oxaloacetate (R00344, EC 6.4.1.1). Catalysed by pyruvate carboxylase subunit B: Poras_0495.
(4) Oxaloacetate => (S)-Malate. (S)-Malate + NAD+ <=> Oxaloacetate + NADH + H+ (R00342, EC 1.1.1.37). Catalysed by malate dehydrogenase: Poras_0700.
(5) (S)-Malate <=> Fumarate. (S)-Malate <=> Fumarate + H2O (R01082, EC 4.2.1.2). Catalysed by fumarate hydratase, class I: Poras_1722; fumarate hydratase subunit alpha: Poras_0387; fumarate hydratase subunit beta: Poras_0388.
(6) Fumarate <=> Succinate. Quinone + Succinate <=> Hydroquinone + Fumarate (R02164, EC 1.3.5.1). Catalysed by succinate dehydrogenase flavoprotein subunit: Poras_1152; succinate dehydrogenase iron-sulfur subunit: Poras_1153; succinate dehydrogenase cytochrome b subunit: Poras_1151.
(7) Succinate => Succinyl-CoA. Reaction R00405. No gene is listed for this step.
(8) Succinyl-CoA => 2-Oxoglutarate. 2 Reduced ferredoxin + Succinyl-CoA + CO2 + 2 H+ <=> 2 Oxidized ferredoxin + 2-Oxoglutarate + CoA (R01197, EC 1.2.7.11, 1.2.7.3). Catalysed by 2-oxoglutarate/2-oxoacid ferredoxin oxidoreductase subunit alpha: Poras_0513, Poras_1318; 2-oxoglutarate/2-oxoacid ferredoxin oxidoreductase subunit beta: Poras_0514, Poras_1317; 2-oxoglutarate ferredoxin oxidoreductase subunit delta: Poras_1319; 2-oxoglutarate ferredoxin oxidoreductase subunit gamma: Poras_1316.
(9) 2-Oxoglutarate => Isocitrate. Reaction R00267. No gene is listed for this step.
(10) Isocitrate => cis-Aconitate. Reaction R01900. No gene is listed for this step.
(11) cis-Aconitate => Citrate. Reaction R01325. No gene is listed for this step.
(12) Citrate => (3S)-Citryl-CoA. Reaction R01322. No gene is listed for this step.
(13) (3S)-Citryl-CoA => Oxaloacetate + Acetyl-CoA. Reaction R00354. No gene is listed for this step.

## Further reactions
- (S)-Methylmalonyl-CoA => (R)-Methylmalonyl-CoA. (R)-Methylmalonyl-CoA <=> (S)-Methylmalonyl-CoA (R02765, EC 5.1.99.1). Catalysed by methylmalonyl-CoA/ethylmalonyl-CoA epimerase: Poras_0123.
- (R)-Methylmalonyl-CoA <=> Succinyl-CoA (R00833, EC 5.4.99.2). Catalysed by methylmalonyl-CoA mutase: Poras_0524, Poras_0525.
- 4-Hydroxybutyryl-CoA => Crotonoyl-CoA. 4-Hydroxybutyryl-CoA <=> Crotonoyl-CoA + H2O (R10782, EC 4.2.1.120). Catalysed by 4-hydroxybutyryl-CoA dehydratase / vinylacetyl-CoA-Delta-isomerase: Poras_0448.
- Formate + Tetrahydrofolate => 10-Formyltetrahydrofolate. Tetrahydrofolate + Formate + ATP <=> ADP + Orthophosphate + 10-Formyltetrahydrofolate (R00943, EC 6.3.4.3). Catalysed by formate--tetrahydrofolate ligase: Poras_1405.
- 10-Formyltetrahydrofolate => 5,10-Methenyltetrahydrofolate. 5,10-Methenyltetrahydrofolate + H2O <=> 10-Formyltetrahydrofolate + H+ (R01655, EC 3.5.4.9). Catalysed by methylenetetrahydrofolate dehydrogenase (NADP+) / methenyltetrahydrofolate cyclohydrolase: Poras_0315; methenyltetrahydrofolate cyclohydrolase: Poras_1350.
- 5,10-Methenyltetrahydrofolate => 5,10-Methylenetetrahydrofolate. 5,10-Methylenetetrahydrofolate + NADP+ <=> 5,10-Methenyltetrahydrofolate + NADPH (R01220, EC 1.5.1.5). Catalysed by methylenetetrahydrofolate dehydrogenase (NADP+) / methenyltetrahydrofolate cyclohydrolase: Poras_0315.

## Modules complete in this genome
- Phosphate acetyltransferase-acetate kinase pathway, acetyl-CoA => acetate (M00579)
